Organism: Erwinia psidii. Proteins placed by automatic annotation (unreviewed entries).

Sub-pathway: glutaryl-CoA from L-lysine
Step 6 of 6: dihydrolipoyllysine-residue succinyltransferase (EC 2.3.1.61). Genes: odhB (EB241_14500, A0A3N6UXA0)
  N(6)-[(R)-dihydrolipoyl]-L-lysyl-[protein] + succinyl-CoA = N(6)-[(R)-S(8)-succinyldihydrolipoyl]-L-lysyl-[protein] + CoA [RHEA:15213]

Pathway: L-lysine degradation via saccharopine pathway (amino-acid degradation) in Erwinia psidii.
